Organism: Salvia bowleyana
Source: MapMan bin assignment (PLAZA 5.0)

Subgroup 1 (3):
SalBow6G3386, SalBow6G6342, SalBow7G2849

MapMan bin: Protein modification > lipidation > N-terminal myristoylation
Identifier: 18.3.1
Parent bin: Protein modification > lipidation
Child terms with annotated genes: Protein modification > lipidation > N-terminal myristoylation > N-myristoyltransferase (3)
